# Selenocompound metabolism - Vibrio ruber
KEGG pathway vru00450
Organism: Vibrio ruber (Prokaryotes > Bacteria > other Gammaproteobacteria > Vibrio)
Projected from a reference pathway through KEGG orthologs, so not all of it need apply to this organism.
Class: Metabolism > Metabolism of other amino acids

## Reactions
- Hydrogen selenide => Selenophosphoric acid. ATP + Hydrogen selenide + H2O <=> AMP + Selenophosphoric acid + Orthophosphate (R03595, EC 2.7.9.3). Catalysed by selenide, water dikinase: RND59_14785.
- Selenate => Adenylyl selenate. ATP + Selenate <=> Diphosphate + Adenylyl selenate (R04929, EC 2.7.7.4). Catalysed by sulfate adenylyltransferase subunit 1: cysN (RND59_04220); sulfate adenylyltransferase subunit 2: cysD (RND59_04225).
- L-Selenocysteine => L-Selenocystathionine. O-Phosphorylhomoserine + L-Selenocysteine <=> L-Selenocystathionine + Orthophosphate (R04944, EC 2.5.1.48). Catalysed by cystathionine gamma-synthase: RND59_04840.
- L-Selenocystathionine => Selenohomocysteine. L-Selenocystathionine + H2O <=> Selenohomocysteine + Ammonia + Pyruvate (R04941, EC 4.4.1.13). Catalysed by cysteine-S-conjugate beta-lyase: RND59_14280.
- Selenohomocysteine => L-Selenomethionine. Selenohomocysteine + 5-Methyltetrahydropteroyltri-L-glutamate <=> L-Selenomethionine + Tetrahydropteroyltri-L-glutamate (R09365, EC 2.1.1.13, 2.1.1.14). Catalysed by 5-methyltetrahydrofolate--homocysteine methyltransferase: metH (RND59_08140); 5-methyltetrahydropteroyltriglutamate--homocysteine methyltransferase: metE (RND59_14550), RND59_17335.
- L-Selenomethionine => Selenomethionyl-tRNA(Met). ATP + L-Selenomethionine + tRNA(Met) <=> AMP + Diphosphate + Selenomethionyl-tRNA(Met) (R04773, EC 6.1.1.10). Catalysed by methionyl-tRNA synthetase: metG (RND59_01015).
- L-Selenocysteine => L-Selenocystathionine. O-Succinyl-L-homoserine + L-Selenocysteine <=> L-Selenocystathionine + Succinate (R04946, EC 2.5.1.48). Catalysed by cystathionine gamma-synthase: RND59_04840.
- Selenite => Hydrogen selenide. Hydrogen selenide + 3 NADP+ + 3 H2O <=> Selenite + 3 NADPH + 5 H+ (R03596, EC 1.8.1.9). Catalysed by thioredoxin reductase (NADPH): trxB (RND59_14460).
- Methylselenic acid => Methaneselenol. 2 NADPH + 2 H+ + Methylselenic acid <=> 2 NADP+ + 2 H2O + Methaneselenol (R09372, EC 1.8.1.9). Catalysed by thioredoxin reductase (NADPH): trxB.
